IMP biosynthesis via salvage pathway in Candidatus Magnetobacterium bavaricum

Class: Purine metabolism. Proteins placed by automatic annotation (unreviewed entries).

Sub-pathway: IMP from hypoxanthine
Step 1 of 1: hypoxanthine phosphoribosyltransferase (EC 2.4.2.8). Genes: MBAV_003045 (A0A0F3GVT6)
  IMP + diphosphate = hypoxanthine + 5-phospho-alpha-D-ribose 1-diphosphate [RHEA:17973]
  GMP + diphosphate = guanine + 5-phospho-alpha-D-ribose 1-diphosphate [RHEA:25424]
